Glycolate biosynthesis in Terasakiispira papahanaumokuakeensis

Class: Organic acid metabolism. Proteins placed by automatic annotation (unreviewed entries).

Sub-pathway: glycolate from 2-phosphoglycolate
Step 1 of 1: phosphoglycolate phosphatase (EC 3.1.3.18). Genes: BFW38_02275 (A0A1E2V6E4)
  2-phosphoglycolate + H2O = glycolate + phosphate [RHEA:14369]
